Nucleotide interconversion in Bifidobacterium choerinum DSM 20434
Subsystem of AGORA2 Bifidobacterium choerinum DSM 20434, a genome-scale metabolic model of Bifidobacterium choerinum DSM 20434, version 2.01. It holds 38 reactions and 23 genes.

- AMP + ATP <=> 2 ADP in the cytosol. Adenylate Kinase (EC 2.7.4.3), encoded by K312_RS0104600. Rhea 12976; KEGG R00127; MetaNetX MNXR95450.
- ATP => 3,5-cyclic AMP(1-) + Diphosphate in the cytosol. Adenylate Cyclase (EC 4.6.1.1), encoded by K312_RS0101790 or K312_RS0101790. Rhea 15392; KEGG R00089; MetaNetX MNXR95444.
- ADPribose + Water => AMP + 2 proton + alpha-D-Ribose 5-phosphate in the cytosol. ADPribose Diphosphatase (EC 3.6.1.13), encoded by K312_RS0106355 or K312_RS0105630 or K312_RS0106375. MetaNetX MNXR95480.
- L-aspartate + GTP + IMP => N6-(1,2-Dicarboxyethyl)-AMP + GDP + 2 proton + hydrogenphosphate in the cytosol. Adenylosuccinate Synthase (EC 6.3.4.4), encoded by K312_RS0107505. Rhea 15756; KEGG R01135; MetaNetX MNXR95495.
- Water + adenosine 3,5-bismonophosphate(4-) => AMP + hydrogenphosphate in the cytosol. 3, 5-Bisphosphate Nucleotidase (EC 3.1.3.7, 3.1.3.97), no gene assigned. Rhea 10043; KEGG R00188; MetaNetX MNXR96321.
- Cytidine + ITP(3-) => CMP + proton + IDP(3-) in the cytosol. ITPcytidine 5-phosphotransferase (EC 2.7.4.14), encoded by K312_RS0101470. MetaNetX MNXR73711.
- ATP + CMP <=> ADP + CDP in the cytosol. Cytidylate Kinase (CMP) (EC 2.7.4.14, 2.7.4.25), encoded by K312_RS0101470. Rhea 11603; KEGG R00512; MetaNetX MNXR97047.
- ATP + CDP <=> ADP + CTP in the cytosol. Nucleoside-Diphosphate Kinase (ATP:CDP) (EC 2.7.4.6), no gene assigned. Rhea 25240; KEGG R00570; MetaNetX MNXR101936.
- CTP + Water + proton => Ammonium + UTP in the cytosol. dCTP deaminase (EC 3.5.4.13), encoded by K312_RS0100280. MetaNetX MNXR82167.
- ATP + Ammonium + UTP => ADP + CTP + 2 proton + hydrogenphosphate in the cytosol. CTP Synthase (NH3) (EC 6.3.4.2), encoded by K312_RS0106985. Rhea 16600; KEGG R00571; MetaNetX MNXR96944.
- CTP + Reduced thioredoxin => dCTP + Water + Oxidized thioredoxin in the cytosol. ribonucleoside-triphosphate reductase (CTP) (EC 1.17.4.2), encoded by K312_RS0105320. KEGG R02022; MetaNetX MNXR104076.
- dCTP + Water + proton => dUTP + Ammonium in the cytosol. dCTP deaminase (EC 3.5.4.13), encoded by K312_RS0100280. Rhea 22683; KEGG R02325; MetaNetX MNXR97201.
- ATP + UDP <=> ADP + UTP in the cytosol. Nucleoside-Diphosphate Kinase (ATP:UDP) (EC 2.7.4.6), no gene assigned. Rhea 25101; KEGG R00156; MetaNetX MNXR101935.
- Reduced thioredoxin + UTP => dUTP + Water + Oxidized thioredoxin in the cytosol. ribonucleoside-triphosphate reductase (UTP) (EC 1.17.4.2), encoded by K312_RS0105320. KEGG R02023; MetaNetX MNXR104079.
- CDP + Reduced thioredoxin => dCDP + Water + Oxidized thioredoxin in the cytosol. Ribonucleoside-Diphosphate Reductase (CDP) (EC 1.17.4.1), encoded by K312_RS0105020 and K312_RS0105030 and K312_RS0105025. KEGG R02024; MetaNetX MNXR104064.
- ATP + dCMP <=> ADP + dCDP in the cytosol. Cytidylate Kinase (dCMP) (EC 2.7.4.13, 2.7.4.14, 2.7.4.25), encoded by K312_RS0101470. Rhea 25097; KEGG R01665; MetaNetX MNXR97053.
- 2-deoxyadenosine + Water + proton => Deoxyinosine + Ammonium in the cytosol. Deoxyadenosine Deaminase (EC 3.5.4.4), encoded by K312_RS0106510. Rhea 28193; KEGG R02556; MetaNetX MNXR97076.
- ATP + dGMP <=> ADP + dGDP in the cytosol. Deoxyguanylate Kinase (dGMP:ATP) (EC 2.7.4.12, 2.7.4.13, 2.7.4.8), encoded by K312_RS0103570. Rhea 12700; KEGG R02090; MetaNetX MNXR97320.
- Guanosine + Water => Guanine + D-ribose in the cytosol. Guanosine ribohydrolase (EC 3.2.2.1), encoded by K312_RS0100375 or K312_RS0103005. MetaNetX MNXR69180.
- Water + IMP + Nicotinamide adenine dinucleotide => proton + Nicotinamide adenine dinucleotide - reduced + Xanthosine 5-phosphate in the cytosol. IMP Dehydrogenase (EC 1.1.1.205), encoded by K312_RS0106415 or K312_RS0100920. Rhea 11711; KEGG R01130; MetaNetX MNXR100830.
- ATP + L-glutamine + Water + Xanthosine 5-phosphate => AMP + L-glutamate + GMP + 2 proton + Diphosphate in the cytosol. GMP Synthase (EC 6.3.5.2), encoded by K312_RS0108150. Rhea 11683; KEGG R01231; MetaNetX MNXR100384.
- ATP + GMP <=> ADP + GDP in the cytosol. Guanylate Kinase (GMP:ATP) (EC 2.7.4.8), encoded by K312_RS0103570. Rhea 20783; KEGG R00332; MetaNetX MNXR100144.
- dATP + GMP <=> dADP + GDP in the cytosol. guanylate kinase (GMPdATP) (EC 2.7.4.8), encoded by K312_RS0103570. MetaNetX MNXR69139.
- ATP + dAMP(2-) <=> ADP + dADP in the cytosol. ATP:AMP Phosphotransferase Ec:2.7.4.11, encoded by K312_RS0104600. MetaNetX MNXR68634.
- Water + Inosine => Hypoxanthine + D-ribose in the cytosol. Inosine hydrolase (EC 3.2.2.8), encoded by K312_RS0103005 or K312_RS0100375. MetaNetX MNXR69281.
- ATP + GDP <=> ADP + GTP in the cytosol. Nucleoside-Diphosphate Kinase (ATP:GDP) (EC 2.7.4.6), no gene assigned. Rhea 27689; KEGG R00330; MetaNetX MNXR96119.
- ADP + Reduced thioredoxin => dADP + Water + Oxidized thioredoxin in the cytosol. Ribonucleoside-Diphosphate Reductase (ADP) (EC 1.17.4.1), encoded by K312_RS0105020 and K312_RS0105025 and K312_RS0105030. KEGG R02017; MetaNetX MNXR104060.
- GDP + Reduced thioredoxin => dGDP + Water + Oxidized thioredoxin in the cytosol. Ribonucleoside-Diphosphate Reductase (GDP) (EC 1.17.4.1), encoded by K312_RS0105025 and K312_RS0105030 and K312_RS0105020. KEGG R02019; MetaNetX MNXR104062.
- Reduced thioredoxin + UDP => dUDP + Water + Oxidized thioredoxin in the cytosol. Ribonucleoside-Diphosphate Reductase (UDP) (EC 1.17.4.1), encoded by K312_RS0105030 and K312_RS0105025 and K312_RS0105020. KEGG R02018; MetaNetX MNXR104066.
- ATP + Reduced thioredoxin => dATP + Water + Oxidized thioredoxin in the cytosol. ribonucleoside-triphosphate reductase (ATP) (EC 1.17.4.2), encoded by K312_RS0105320. KEGG R02014; MetaNetX MNXR104070.
- GTP + Reduced thioredoxin => dGTP + Water + Oxidized thioredoxin in the cytosol. ribonucleoside-triphosphate reductase (GTP) (EC 1.17.4.2), encoded by K312_RS0105320. KEGG R02020; MetaNetX MNXR104073.
- dGTP + Water => Deoxyguanosine + triphosphate(5-) in the cytosol. Nucleoside triphosphate tripolyhydrolase (EC 3.1.5.1), encoded by K312_RS0103330. MetaNetX MNXR69563.
- AMP + triphosphate(5-) <=> ADP + Diphosphate in the cytosol. adenylate kinase (Inorganic triphosphate) (EC 2.7.4.3), encoded by K312_RS0104600. MetaNetX MNXR480.
- dUMP + 5,10-Methylenetetrahydrofolate => 7,8-Dihydrofolate + dTMP in the cytosol. Thymidylate Synthase (EC 2.1.1.45), encoded by K312_RS0104310. KEGG R02101; MetaNetX MNXR104889.
- ATP + dTMP => ADP + dTDP in the cytosol. DTMP Kinase (EC 2.7.4.12, 2.7.4.13, 2.7.4.9), encoded by K312_RS0108400. Rhea 13520; KEGG R02094; MetaNetX MNXR97804.
- ATP + dTDP <=> ADP + dTTP in the cytosol. Nucleoside-Diphosphate Kinase (ATP:dTDP) (EC 2.7.4.6), no gene assigned. Rhea 27685; KEGG R02093; MetaNetX MNXR101937.
- ATP + UMP => ADP + UDP in the cytosol. uridylate kinase (UMP) (EC 2.7.4.22), no gene assigned.
- Water + xanthosine => D-ribose + Xanthine in the cytosol. Xanthosine hydrolase (EC 3.2.2.8), encoded by K312_RS0103005 or K312_RS0100375. MetaNetX MNXR70077.

Genes: K312_RS0104600, K312_RS0101790, K312_RS0106355, K312_RS0105630, K312_RS0106375, K312_RS0107505, K312_RS0106985, K312_RS0101470, K312_RS0106510, K312_RS0100280, K312_RS0103570, K312_RS0108400, K312_RS0108150, K312_RS0100375, K312_RS0103005, K312_RS0106415, K312_RS0100920, K312_RS0103330, K312_RS0105020, K312_RS0105025, K312_RS0105030, K312_RS0105320, K312_RS0104310